A KEGG organism pathway
Organism: Rothia kristinae (Prokaryotes > Bacteria > Actinomycetota > Rothia)
Genes are placed on KEGG's reference pathway by orthology. The organism may not use every step.

[Reactions]
trans-3-Chloro-2-propene-1-ol => trans-3-Chloroallyl aldehyde. trans-3-Chloro-2-propene-1-ol + NAD+ <=> trans-3-Chloroallyl aldehyde + NADH + H+ (R05233, EC 1.1.1.1). Catalysed by alcohol dehydrogenase, propanol-preferring: adhP (I6G21_04335).
cis-3-Chloro-2-propene-1-ol => cis-3-Chloroallyl aldehyde. cis-3-Chloro-2-propene-1-ol + NAD+ <=> cis-3-Chloroallyl aldehyde + NADH + H+ (R05234, EC 1.1.1.1). Catalysed by alcohol dehydrogenase, propanol-preferring: adhP.

This pathway is Chloroalkane and chloroalkene degradation - Rothia kristinae.
KEGG pathway rkr00625
Class: Metabolism > Xenobiotics biodegradation and metabolism
